Organism: Cucumis sativus L.
Source: MapMan bin assignment (PLAZA 5.0)

Exoribonuclease (2):
CsaV3_4G012120, CsaV3_7G003570

Exoribonuclease (1):
CsaV3_7G008800

Nuclear Targeting (NEXT) activation (5):
CsaV3_2G009040, CsaV3_5G039050, CsaV3_5G039770, CsaV3_5G039780, CsaV3_6G009310

Degradation (1):
CsaV3_7G022160

Poly(A) polymerase (1):
CsaV3_4G033760

SUPERKILLER (SKI) regulation (4):
CsaV3_1G035960, CsaV3_1G040710, CsaV3_3G046990, CsaV3_4G037800

Regulatory cofactor (1):
CsaV3_3G042730

Regulatory cofactor (1):
CsaV3_7G003140

MapMan bin: RNA processing > RNA surveillance > exosome complex > associated co-factor activities
Identifier: 16.4.1.2
Parent bin: RNA processing > RNA surveillance > exosome complex
Child terms with annotated genes: RNA processing > RNA surveillance > exosome complex > associated co-factor activities > exoribonuclease (RRP6L) (2); RNA processing > RNA surveillance > exosome complex > associated co-factor activities > exoribonuclease (Dis3/RRP44) (1); RNA processing > RNA surveillance > exosome complex > associated co-factor activities > Nuclear Exosome Targeting (NEXT) activation complex (5); RNA processing > RNA surveillance > exosome complex > associated co-factor activities > RNA degradation surveillance factor (SOP1) (1); RNA processing > RNA surveillance > exosome complex > associated co-factor activities > poly(A) RNA polymerase (TRF4) (1); RNA processing > RNA surveillance > exosome complex > associated co-factor activities > SUPERKILLER (SKI) regulation complex (4); RNA processing > RNA surveillance > exosome complex > associated co-factor activities > regulatory cofactor (RST1) (1); RNA processing > RNA surveillance > exosome complex > associated co-factor activities > regulatory cofactor (RIPR) (1)
